L-phenylalanine degradation in Salegentibacter agarivorans

Class: Amino-acid degradation. Proteins placed by automatic annotation (unreviewed entries).

Other members. Genes: SAMN04488033_10610 (A0A1I2KXK8)
